GMP biosynthesis in Marinomonas balearica

Class: Purine metabolism. Proteins placed by automatic annotation (unreviewed entries).

Sub-pathway: GMP from XMP (L-Gln route)
Step 1 of 1: GMP synthase (glutamine-hydrolyzing) (EC 6.3.5.2). Genes: guaA (DFP79_3086, A0A4V6PTS5)
  XMP + L-glutamine + ATP + H2O = GMP + L-glutamate + AMP + diphosphate + 2 H(+) [RHEA:11680]
